Organism: Zostera marina
Source: MapMan bin assignment (PLAZA 5.0)

Genes assigned to this bin (1):
- Zosma04g23310

MapMan bin: Protein biosynthesis > ribosome biogenesis > rRNA biosynthesis > post-transcriptional rRNA modification > methylation > C/D small nucleolar ribonucleoprotein (snoRNP) rRNA methylation complex > methyltransferase component Nop1/fibrillarin
Identifier: 17.1.1.2.1.5.1
Parent bin: Protein biosynthesis > ribosome biogenesis > rRNA biosynthesis > post-transcriptional rRNA modification > methylation > C/D small nucleolar ribonucleoprotein (snoRNP) rRNA methylation complex
